Urea cycle in Rhizophagus irregularis

Class: Nitrogen metabolism. Proteins placed by automatic annotation (unreviewed entries).

Other members. Genes: RhiirA4_393251 (A0A2N0RJP5)
